Transferases: transferring phosphorus-containing groups (EC 2.7) in the metabolic network rhea_CHLTE of Chlorobaculum tepidum (strain ATCC 49652 / DSM 12025 / NBRC 103806 / TLS) (Chlorobium tepidum)

- glutamate 5-kinase: ADP + L-glutamyl 5-phosphate <=> ATP + L-glutamate [generic compartment 1]. Genes: CT1457. EC 2.7.2.11
- homoserine kinase: ADP + O-phospho-L-homoserine + H(+) <=> ATP + L-homoserine [generic compartment 1]. Genes: CT2034. EC 2.7.1.39
- NAD(+) kinase: ADP + NADP(+) + H(+) <=> NAD(+) + ATP [generic compartment 1]. Genes: CT0085. EC 2.7.1.23
- pantothenate kinase: ADP + H(+) + (R)-4'-phosphopantothenate <=> ATP + (R)-pantothenate [generic compartment 1]. Genes: CT1408. EC 2.7.1.33
- shikimate kinase: ADP + 3-phosphoshikimate + H(+) <=> ATP + shikimate [generic compartment 1]. Genes: CT1405. EC 2.7.1.71
- 4-(cytidine 5'-diphospho)-2-C-methyl-D-erythritol kinase: ADP + 4-CDP-2-C-methyl-D-erythritol 2-phosphate + H(+) <=> ATP + 4-CDP-2-C-methyl-D-erythritol [generic compartment 1]. Genes: CT1495. EC 2.7.1.148
- 2-C-methyl-D-erythritol 4-phosphate cytidylyltransferase: CTP + H(+) + 2-C-methyl-D-erythritol 4-phosphate <=> diphosphate + 4-CDP-2-C-methyl-D-erythritol [generic compartment 1]. Genes: CT1317. EC 2.7.7.60
- holo-[acyl-carrier-protein] synthase: holo-[ACP] + adenosine 3',5'-bisphosphate <=> apo-[ACP] + CoA [generic compartment 1]. Genes: CT1935. EC 2.7.8.7
- nucleoside-diphosphate kinase: ADP + a ribonucleoside 5'-triphosphate <=> ATP + a ribonucleoside 5'-diphosphate [generic compartment 1]. Genes: CT2002. EC 2.7.4.6
- ATP-polyphosphate phosphotransferase: [phosphate](n+1) + ADP <=> [phosphate](n) + ATP [generic compartment 1]. Genes: CT0887 or CT1049. EC 2.7.4.1
- DNA-directed RNA polymerase: RNA(n) + a ribonucleoside 5'-triphosphate <=> diphosphate + RNA(n+1) [generic compartment 1]. Genes: CT2162 or CT0155 or CT0156. EC 2.7.7.6
- polyribonucleotide nucleotidyltransferase: RNA(n) + a ribonucleoside 5'-diphosphate <=> RNA(n+1) + phosphate [generic compartment 1]. Genes: CT1649. EC 2.7.7.8
- 3-deoxy-manno-octulosonate cytidylyltransferase: CTP + 3-deoxy-alpha-D-manno-oct-2-ulosonate <=> diphosphate + CMP-3-deoxy-beta-D-manno-octulosonate [generic compartment 1]. Genes: CT1830. EC 2.7.7.38
- nucleoside-diphosphate kinase: ADP + a 2'-deoxyribonucleoside 5'-triphosphate <=> ATP + a 2'-deoxyribonucleoside 5'-diphosphate [generic compartment 1]. Genes: CT2002. EC 2.7.4.6
- guanylate kinase: GMP + ATP <=> GDP + ADP [generic compartment 1]. Genes: CT0247. EC 2.7.4.8
- nicotinate-nucleotide adenylyltransferase: deamido-NAD(+) + diphosphate <=> nicotinate beta-D-ribonucleotide + ATP + H(+) [generic compartment 1]. Genes: CT0016. EC 2.7.7.18
- sulfate adenylyltransferase: adenosine 5'-phosphosulfate + diphosphate <=> ATP + H(+) + sulfate [generic compartment 1]. Genes: CT0862. EC 2.7.7.4
- UMP kinase: UDP + ADP <=> UMP + ATP [generic compartment 1]. Genes: CT1779. EC 2.7.4.22
- ribose-phosphate diphosphokinase: alpha-D-ribofuranose 5-phosphate + ATP <=> 5-phospho-alpha-D-ribose 1-diphosphate + AMP + 3 H(+) [generic compartment 1]. Genes: CT1361. EC 2.7.6.1
- pantetheine-phosphate adenylyltransferase: 3'-dephospho-CoA + diphosphate <=> ATP + H(+) + (R)-4'-phosphopantetheine [generic compartment 1]. Genes: CT0965. EC 2.7.7.3
- (d)CMP kinase: CDP + ADP <=> CMP + ATP [generic compartment 1]. Genes: CT0286. EC 2.7.4.25
- dephospho-CoA kinase: 3'-dephospho-CoA + ATP <=> ADP + CoA + H(+) [generic compartment 1]. Genes: CT1209. EC 2.7.1.24
- phosphoglycerate kinase: (2R)-3-phospho-glyceroyl phosphate + ADP <=> ATP + (2R)-3-phosphoglycerate [generic compartment 1]. Genes: CT2222. EC 2.7.2.3
- phospho-N-acetylmuramoyl-pentapeptide-transferase: UMP + di-trans,octa-cis-undecaprenyl diphospho-N-acetyl-alpha-D-muramoyl-L-alanyl-D-glutamyl-meso-2,6-diaminopimeloyl-D-alanyl-D-alanine <=> di-trans,octa-cis-undecaprenyl phosphate + UDP-N-acetyl-alpha-D-muramoyl-L-alanyl-gamma-D-glutamyl-meso-2,6-diaminopimeloyl-D-alanyl-D-alanine [generic compartment 1]. Genes: CT0037. EC 2.7.8.13
- adenosylcobinamide-GDP ribazoletransferase: GMP + adenosylcobalamin 5'-phosphate + H(+) <=> alpha-ribazole 5'-phosphate + adenosylcob(III)inamide-GDP [generic compartment 1]. Genes: CT0948. EC 2.7.8.26
- adenosylcobinamide-GDP ribazoletransferase: GMP + adenosylcob(III)alamin + H(+) <=> adenosylcob(III)inamide-GDP + alpha-ribazole [generic compartment 1]. Genes: CT0948. EC 2.7.8.26
- acetylglutamate kinase: ADP + N-acetyl-L-glutamyl 5-phosphate <=> ATP + N-acetyl-L-glutamate [generic compartment 1]. Genes: CT1111. EC 2.7.2.8
- tetraacyldisaccharide 4'-kinase: ADP + a lipid IVA <=> a lipid A disaccharide + ATP [generic compartment 1]. Genes: CT1676. EC 2.7.1.130
- adenylate kinase: 2 ADP <=> AMP + ATP [generic compartment 1]. Genes: CT1185. EC 2.7.4.3
- (d)CMP kinase: ADP + dCDP <=> ATP + dCMP [generic compartment 1]. Genes: CT0286. EC 2.7.4.25
- dTMP kinase: ADP + dTDP <=> ATP + dTMP [generic compartment 1]. Genes: CT1313. EC 2.7.4.9
